# Protein homeostasis > ubiquitin-proteasome system > ubiquitin-fold protein conjugation > Cullin-based ubiquitylation complexes > SKP1-CUL1-FBX (SCF) E3 ubiquitin ligase complexes > F-BOX substrate adaptor activities > substrate adaptor (UFO)

Organism: Malus domestica
Source: MapMan bin assignment (PLAZA 5.0)

Genes assigned to this bin (2):
- MD05G1246800
- MD10G1227400

Identifier: 19.2.2.8.1.4.1
Parent bin: Protein homeostasis > ubiquitin-proteasome system > ubiquitin-fold protein conjugation > Cullin-based ubiquitylation complexes > SKP1-CUL1-FBX (SCF) E3 ubiquitin ligase complexes > F-BOX substrate adaptor activities
